MapMan bin: Solute transport > carrier-mediated transport > ZIP family > metal cation transporter (ZIP)
Species: Anthoceros agrestis
Database: MapMan bin assignment (PLAZA 5.0)
Identifier: 24.2.11.1
Parent bin: Solute transport > carrier-mediated transport > ZIP family

Genes assigned to this bin (7):
AagrBONN_evm.TU.Sc2ySwM_117.3224, AagrBONN_evm.TU.Sc2ySwM_117.388, AagrBONN_evm.TU.Sc2ySwM_228.4504, AagrBONN_evm.TU.Sc2ySwM_228.4778, AagrBONN_evm.TU.Sc2ySwM_228.5502, AagrBONN_evm.TU.Sc2ySwM_228.5503, AagrBONN_evm.TU.Sc2ySwM_344.910
